Organism: Pan troglodytes

Receptors in cell-cell communication lists:
- EFNA1: listed by ConnectomeDB2025; inferred from the human pair; PMID 15777695, 22568954
- EFNA2: listed by ConnectomeDB2025; inferred from the human pair; PMID 15777695, 22568954
- EFNA3: listed by ConnectomeDB2025; inferred from the human pair; PMID 15777695, 22568954
- EFNA4: listed by ConnectomeDB2025; inferred from the human pair; PMID 15777695, 22568954
- EFNA5: listed by ConnectomeDB2025; inferred from the human pair; PMID 15777695, 22568954

Ligand: EPHA2